Target: Gde1
Organism: Rattus norvegicus (translated from human by orthology)
Identifier: M0R5Q9

Regulation collected from pathway and interaction resources:
Foxp3 regulates transcription of Gde1 [HTRIdb; PMID 20554955]
Binding partners, no direction known: Rgs16 [HPRD, Lit-BM-17; PMID 10760272]; Rgs2 [HPRD, Lit-BM-17; PMID 10760272]